Tryptophan metabolism in Lactobacillus hilgardii ATCC 8290
Subsystem of AGORA2 Lactobacillus hilgardii ATCC 8290, a genome-scale metabolic model of Lactobacillus hilgardii ATCC 8290, version 2.01. It holds 10 reactions and 14 genes.
Reactions are grouped by the subsystem they have in other AGORA2 strains.

1. Acetyl Coenzyme A C-Acetyltransferase, EC 2.3.1.9
   2 Acetyl-CoA ⇌ Acetoacetyl-CoA + CoA  (cytoplasm)
   Genes: 525327.3.peg.2 or 525327.3.peg.2

2. anthranilate synthase, EC 4.1.3.27
   chorismate + L-glutamine → anthranilate + L-glutamate + H+ + Pyruvate  (cytoplasm)
   Genes: 525327.3.42_1.peg or 525327.3.43_4.peg

3. anthranilate phosphoribosyltransferase, EC 2.4.2.18
   anthranilate + 5-Phospho-alpha-D-ribose 1-diphosphate → Diphosphate + N-(5-Phospho-D-ribosyl)anthranilate  (cytoplasm)
   Genes: 525327.3.515_5.peg

4. phosphoribosylanthranilate isomerase, EC 5.3.1.24
   N-(5-Phospho-D-ribosyl)anthranilate ⇌ 1-(2-Carboxyphenylamino)-1-deoxy-D-ribulose 5-phosphate  (cytoplasm)
   Genes: 525327.3.517_6.peg

5. indole-3-glycerol-phosphate synthase, EC 4.1.1.48
   1-(2-Carboxyphenylamino)-1-deoxy-D-ribulose 5-phosphate + H+ → C-(3-Indolyl)-glycerol 3-phosphate + CO2 + H2O  (cytoplasm)
   Genes: 525327.3.516_9.peg

6. tryptophan synthase (indoleglycerol phosphate), EC 4.2.1.20
   C-(3-Indolyl)-glycerol 3-phosphate + L-serine → Glyceraldehyde 3-phosphate + H2O + L-tryptophan  (cytoplasm)
   Genes: 525327.3.518_11.peg or 525327.3.519_10.peg

7. tryptophan transaminase, EC 2.6.1.27
   2-Oxoglutarate + L-tryptophan ⇌ L-glutamate + Indolepyruvate  (cytoplasm)
   Genes: 525327.3.peg.1491 or 525327.3.peg.2280

8. tryptophan synthase (indoleglycerol phosphate), EC 4.1.2.8, 4.2.1.20
   C-(3-Indolyl)-glycerol 3-phosphate → Glyceraldehyde 3-phosphate + Indole  (cytoplasm)
   Genes: 525327.3.peg.518 and 525327.3.peg.519

9. tryptophan synthase (indole), EC 4.2.1.122, 4.2.1.20
   Indole + L-serine → H2O + L-tryptophan  (cytoplasm)
   Genes: 525327.3.peg.518 and 525327.3.peg.519

10. anthranilate synthase 2, EC 4.1.3.27
   chorismate + Ammonium → anthranilate + H2O + H+ + Pyruvate  (cytoplasm)
   Genes: 525327.3.peg.42 and 525327.3.peg.43